MapMan bin: Protein homeostasis > protein quality control > ribosome-associated chaperone activities
Species: Actinidia chinensis
Database: MapMan bin assignment (PLAZA 5.0)
Identifier: 19.1.2
Parent bin: Protein homeostasis > protein quality control
Child terms with annotated genes: Protein homeostasis > protein quality control > ribosome-associated chaperone activities > NAC chaperone heterodimer (6); Protein homeostasis > protein quality control > ribosome-associated chaperone activities > co-chaperone (Jjj1) (3); Protein homeostasis > protein quality control > ribosome-associated chaperone activities > co-chaperone (ZRF) (1)

Protein homeostasis > protein quality control > ribosome-associated chaperone activities > NAC chaperone heterodimer (6):
Actinidia34273, Actinidia01525, Actinidia38921, Actinidia01696, Actinidia08703, Actinidia34768

Protein homeostasis > protein quality control > ribosome-associated chaperone activities > co-chaperone (Jjj1) (3):
- Actinidia05940
- Actinidia00358
- Actinidia16125

Protein homeostasis > protein quality control > ribosome-associated chaperone activities > co-chaperone (ZRF) (1):
Actinidia01697
